Sulfur metabolism in Neisseria arctica KH1503
Subsystem of EMBL GEMs Neisseria arctica KH1503, a genome-scale metabolic model of Neisseria arctica KH1503. It holds 4 reactions and 3 genes.
The model file names no subsystems; reactions are grouped by the subsystem or pathway that their identifiers have in BiGG, VMH, KEGG or MetaCyc, so a group may be only a fragment of its pathway.

1. Adenosine 5'-phosphosulfate reductase;, EC 1.8.4.10
   Adenosine 5'-phosphosulfate + Reduced thioredoxin => AMP + 2 H+ + Sulfite + Oxidized thioredoxin  (cytosol)
   Genes: WP_047761173.1

2. Sulfite reductase (NADPH2), EC 1.8.1.2
   5 H+ + 3 NADPH + Sulfite => 3 H2O + Hydrogen sulfide + 3 NADP+  (cytosol)
   Genes: WP_047760164.1 and WP_047760602.1

3. Thiosulfate Reductase, EC 2.8.1.3
   2 Reduced glutathione + Thiosulfate <=> Oxidized glutathione + Hydrogen sulfide + Sulfite  (cytosol)

4. Metanesulfonate reductase  NADPH2, EC 1.8.2.2
   3 H2O + 3 NADP+ + Methanethiol <=> 4 H+ + Methanesulfonate + 3 NADPH  (cytosol)

Genes: WP_047761173.1, WP_047760164.1, WP_047760602.1